AMP biosynthesis via de novo pathway in Pseudaquabacterium pictum

Class: Purine metabolism. Proteins placed by automatic annotation (unreviewed entries).

Sub-pathway: AMP from IMP
Step 1 of 2: adenylosuccinate synthase (EC 6.3.4.4). Genes: purA (AQPW35_13880, A0A480APL6)
  IMP + L-aspartate + GTP = N(6)-(1,2-dicarboxyethyl)-AMP + GDP + phosphate + 2 H(+) [RHEA:15753]
Step 2 of 2: adenylosuccinate lyase (EC 4.3.2.2). Genes: purB (AQPW35_36830, A0A480AWN5)
  N(6)-(1,2-dicarboxyethyl)-AMP = fumarate + AMP [RHEA:16853]
  (2S)-2-[5-amino-1-(5-phospho-beta-D-ribosyl)imidazole-4-carboxamido]succinate = 5-amino-1-(5-phospho-beta-D-ribosyl)imidazole-4-carboxamide + fumarate [RHEA:23920]
